Solute transport > primary active transport > P-type ATPase superfamily > P4 family > phospholipid flippase complex
Galdieria sulphuraria, MapMan bin assignment (Mercator4 X4, Ensembl Plants 39)

Identifier: 24.1.2.4.1
Parent bin: Solute transport > primary active transport > P-type ATPase superfamily > P4 family
Child terms with annotated genes: Solute transport > primary active transport > P-type ATPase superfamily > P4 family > phospholipid flippase complex > ALA P4-type ATPase component (3); Solute transport > primary active transport > P-type ATPase superfamily > P4 family > phospholipid flippase complex > ALIS regulatory component (1)

Solute transport > primary active transport > P-type ATPase superfamily > P4 family > phospholipid flippase complex > ALA P4-type ATPase component (3):
Gasu_01110 Gasu_20180 Gasu_07720

Solute transport > primary active transport > P-type ATPase superfamily > P4 family > phospholipid flippase complex > ALIS regulatory component (1):
Gasu_14370
